2-deoxy-D-ribose 1-phosphate degradation in Photorhabdus namnaonensis

Class: Carbohydrate degradation. Proteins placed by automatic annotation (unreviewed entries).

Sub-pathway: D-glyceraldehyde 3-phosphate and acetaldehyde from 2-deoxy-alpha-D-ribose 1-phosphate
Step 2 of 2: deoxyribose-phosphate aldolase (EC 4.1.2.4). Genes: deoC (Phpb_01856, A0A1B8YJF5)
  2-deoxy-D-ribose 5-phosphate = D-glyceraldehyde 3-phosphate + acetaldehyde [RHEA:12821]
